Protein biosynthesis > mRNA quality control > NMD Nonsense-Mediated Decay > SMG1C protein kinase complex
Utricularia gibba, MapMan bin assignment (PLAZA 5.0)

Identifier: 17.3.2.2
Parent bin: Protein biosynthesis > mRNA quality control > NMD Nonsense-Mediated Decay
Child terms with annotated genes: Protein biosynthesis > mRNA quality control > NMD Nonsense-Mediated Decay > SMG1C protein kinase complex > kinase component SMG1 (2); Protein biosynthesis > mRNA quality control > NMD Nonsense-Mediated Decay > SMG1C protein kinase complex > component SMG8 (1); Protein biosynthesis > mRNA quality control > NMD Nonsense-Mediated Decay > SMG1C protein kinase complex > component SMG9 (1)

Protein biosynthesis > mRNA quality control > NMD Nonsense-Mediated Decay > SMG1C protein kinase complex > kinase component SMG1 (2):
unitig_0.g76 unitig_0.g75

Protein biosynthesis > mRNA quality control > NMD Nonsense-Mediated Decay > SMG1C protein kinase complex > component SMG8 (1):
- unitig_899.g15359

Protein biosynthesis > mRNA quality control > NMD Nonsense-Mediated Decay > SMG1C protein kinase complex > component SMG9 (1):
unitig_0.g2430
